One subsystem of EMBL GEMs Jiangella gansuensis DSM 44835, a genome-scale metabolic model of Jiangella gansuensis DSM 44835: 4 reactions and 6 genes.
The model file names no subsystems; reactions are grouped by the subsystem or pathway that their identifiers have in BiGG, VMH, KEGG or MetaCyc, so a group may be only a fragment of its pathway.

1. FMN reductase  NADPH dependent
   FMN + H+ + NADPH => NADP+ + Flavin mononucleotide reduced  (cytosol)

2. Menaquinol oxidase  71 protons
   2 H+ [cytosol] + 0.5 O2 [cytosol] + Menaquinol 7 [cytosol] => H2O [cytosol] + 2 H+ [extracellular space] + Menaquinone 7 [cytosol]
   Genes: WP_026874795.1 and WP_026875167.1

3. NADH dehydrogenase  Menaquinone 7  no proton
   H+ + NADH + Menaquinone 7 => NAD+ + Menaquinol 7  (cytosol)
   Genes: WP_026877322.1 or WP_035812139.1

4. Nitrate reductase
   2 H+ [cytosol] + Nitrate [cytosol] + Menaquinol 7 [cytosol] => H2O [cytosol] + Nitrite [cytosol] + 2 H+ [extracellular space] + Menaquinone 7 [cytosol]
   Genes: WP_051425574.1 and WP_084469405.1

Genes: WP_026874795.1, WP_026875167.1, WP_026877322.1, WP_035812139.1, WP_051425574.1, WP_084469405.1

Subsystem: Membrane bioenergetics